Organism: Zea mays
Source: MapMan bin assignment (MapMan store resource 537)

Floral promoter (7):
LOC100147736 LOC103626702 LOC109945560 LOC103641806 LOC100281289 LOC103646270 LOC100281837

Transcriptional co-activator (4):
LOC103647749, LOC103647540, LOC100279237, LOC100284866

MapMan bin: Plant reproduction > flowering > photoperiod pathway
Identifier: 28.1.1
Parent bin: Plant reproduction > flowering
Child terms with annotated genes: Plant reproduction > flowering > photoperiod pathway > floral promoter (CONSTANS) (7); Plant reproduction > flowering > photoperiod pathway > transcriptional co-activator (FBH) (4)
